Lysosome - Mannheimia haemolytica USDA-ARS-USMARC-183
KEGG pathway mhq04142
Organism: Mannheimia haemolytica USDA-ARS-USMARC-183 (Prokaryotes > Bacteria > other Gammaproteobacteria > Mannheimia)
Derived from the reference map by orthology, which does not show that the pathway is active here.
Class: Cellular Processes > Transport and catabolism

Lysosomes are membrane-delimited organelles in animal cells serving as the cell's main digestive compartment to which all sorts of macromolecules are delivered for degradation. They contain more than 40 hydrolases in an acidic environment (pH of about 5). After synthesis in the ER, lysosomal enzymes are decorated with mannose-6-phosphate residues, which are recognized by mannose-6-phosphate receptors in the trans-Golgi network. They are packaged into clathrin-coated vesicles and are transported to late endosomes. Substances for digestion are acquired by the lysosomes via a series of processes including endocytosis, phagocytosis, and autophagy.

## Genes
- D650_25640: alpha-L-fucosidase [K01206; EC 3.2.1.51]
- D650_15380: sialidase [K01186; EC 3.2.1.18]
